Phosphatidylglycerol biosynthesis in Erysipelothrix inopinata

Class: Phospholipid metabolism. Proteins placed by automatic annotation (unreviewed entries).

Sub-pathway: phosphatidylglycerol from CDP-diacylglycerol
Step 1 of 2: CDP-diacylglycerol--glycerol-3-phosphate 1-phosphatidyltransferase (EC 2.7.8.5). Genes: pgsA (H9L01_10150, A0A7G9RYN5)
  a CDP-1,2-diacyl-sn-glycerol + sn-glycerol 3-phosphate = a 1,2-diacyl-sn-glycero-3-phospho-(1'-sn-glycero-3'-phosphate) + CMP + H(+) [RHEA:12593]
